MapMan bin: Protein biosynthesis > ribosome biogenesis > small ribosomal subunit (SSU) > SSU proteome > component RPSa
Species: Panicum hallii
Database: MapMan bin assignment (PLAZA 5.0)
Identifier: 17.1.3.1.1
Parent bin: Protein biosynthesis > ribosome biogenesis > small ribosomal subunit (SSU) > SSU proteome

Genes assigned to this bin (3):
- Pahal.2G446800
- Pahal.9G436400
- Pahal.9G580900
